Bacterial chemotaxis - Buttiauxella sp. 3AFRM03
KEGG pathway buf02030
Organism: Buttiauxella sp. 3AFRM03 (Prokaryotes > Bacteria > Enterobacteria > Buttiauxella)
The steps and any description are KEGG's general ones. This genome's genes are matched to them by orthology.
Class: Cellular Processes > Cell motility

Interactions and regulation (reference wiring, genes placed by orthology):
  Key: -> activation, -| inhibition, => induced expression, =| repressed expression, --- binding, -+- dissociation, ..> indirect effect, -/- lost interaction, ... state change.
  cheA/D8682_19875 [cheA] -> cheY; D8682_05280 [cheB]/D8682_19865 [cheB]; D8682_16790 [cheV] (phosphorylation)
  D8682_05280 [cheB]/D8682_19865 [cheB] -> D8682_19860 [mcp] group (D8682_19860 [mcp], D8682_22680 [mcp], D8682_03190 [tsr], D8682_12945 [tsr], D8682_05295 [tar], D8682_02110 [trg], D8682_02495 [trg], D8682_05290 [tap]); D8682_18570 [aer] (demethylation, inhibition)
  D8682_18570 [aer] -> the complex of cheW/D8682_19890 [cheW] + cheA/D8682_19875 [cheA]
  D8682_19860 [mcp] group -> the complex of cheW/D8682_19890 [cheW] + cheA/D8682_19875 [cheA]
  cheY ..> the complex of fliN + fliM + fliG
  the complex of fliN + fliM + fliG ..> the complex of motA + motB
  cheR/D8682_19870 [cheR] -> D8682_19860 [mcp] group; D8682_18570 [aer] (methylation, inhibition)
  cheZ -| cheY (dephosphorylation)
  fliN -| cheY (dephosphorylation)
  Maltose -> malE
  malE -> D8682_05295 [tar]
  D8682_05295 [tar] -> the complex of cheW/D8682_19890 [cheW] + cheA/D8682_19875 [cheA]
  D-Ribose -> rbsB/D8682_13805 [rbsB]
  rbsB/D8682_13805 [rbsB] -> D8682_02110 [trg]/D8682_02495 [trg]
  D8682_02110 [trg]/D8682_02495 [trg] -> the complex of cheW/D8682_19890 [cheW] + cheA/D8682_19875 [cheA]
  D-Galactose -> mglB
  mglB -> D8682_02110 [trg]/D8682_02495 [trg]
  Dipeptide -> D8682_02480 [dppA]/D8682_02560 [dppA]/D8682_15865 [dppA]
  D8682_02480 [dppA]/D8682_02560 [dppA]/D8682_15865 [dppA] -> D8682_05290 [tap]
  D8682_05290 [tap] -> the complex of cheW/D8682_19890 [cheW] + cheA/D8682_19875 [cheA]
  Serine -> D8682_03190 [tsr]/D8682_12945 [tsr]
  D8682_03190 [tsr]/D8682_12945 [tsr] -> the complex of cheW/D8682_19890 [cheW] + cheA/D8682_19875 [cheA]
  L-Aspartate -> D8682_05295 [tar]

Genes:
  D8682_19860: methyl-accepting chemotaxis protein [K03406]
  D8682_22680: methyl-accepting chemotaxis protein [K03406]
  D8682_03190: methyl-accepting chemotaxis protein [K05874]
  D8682_12945: HAMP domain-containing protein [K05874]
  D8682_05295: methyl-accepting chemotaxis protein II [K05875]
  D8682_02110: HAMP domain-containing protein [K05876]
  D8682_02495: HAMP domain-containing protein [K05876]
  D8682_05290: HAMP domain-containing protein [K05877]
  D8682_18570: PAS domain S-box protein [K03776]
  malE (D8682_14065): maltose/maltodextrin ABC transporter substrate-binding protein MalE [K10108]
  D8682_13805: transcriptional regulator [K10439]
  rbsB (D8682_15450): ribose ABC transporter substrate-binding protein RbsB [K10439]
  mglB (D8682_23185): galactose/glucose ABC transporter substrate-binding protein MglB [K10540]
  D8682_02480: ABC transporter substrate-binding protein [K12368]
  D8682_02560: ABC transporter substrate-binding protein [K12368]
  D8682_15865: ABC transporter substrate-binding protein [K12368]
  cheA (D8682_05310): chemotaxis protein CheA [K03407; EC 2.7.13.3]
  D8682_19875: hybrid sensor histidine kinase/response regulator [K03407; EC 2.7.13.3]
  cheW (D8682_05305): chemotaxis protein CheW [K03408]
  D8682_19890: chemotaxis protein [K03408]
  cheY (D8682_05275): chemotaxis protein CheY [K03413]
  cheZ (D8682_05270): protein phosphatase CheZ [K03414]
  D8682_05280: chemotaxis response regulator protein-glutamate methylesterase [K03412; EC 3.1.1.61, 3.5.1.44]
  D8682_19865: protein-glutamate methylesterase [K03412; EC 3.1.1.61, 3.5.1.44]
  D8682_16790: chemotaxis signal transduction protein CheV [K03415]
  cheR (D8682_05285): protein-glutamate O-methyltransferase CheR [K00575; EC 2.1.1.80]
  D8682_19870: chemotaxis protein CheR [K00575; EC 2.1.1.80]
  fliG (D8682_06185): flagellar motor switch protein FliG [K02410]
  fliM (D8682_06215): flagellar motor switch protein FliM [K02416]
  fliN (D8682_06220): flagellar motor switch protein FliN [K02417]
  motA (D8682_05320): flagellar motor stator protein MotA [K02556]
  motB (D8682_05315): motility protein MotB [K02557]
